Glycerophospholipid metabolism in Geoalkalibacter ferrihydriticus DSM 17813
Subsystem of EMBL GEMs Geoalkalibacter ferrihydriticus DSM 17813, a genome-scale metabolic model of Geoalkalibacter ferrihydriticus DSM 17813. It holds 116 reactions and 20 genes.
The model file names no subsystems; reactions are grouped by the subsystem or pathway that their identifiers have in BiGG, VMH, KEGG or MetaCyc, so a group may be only a fragment of its pathway.

1. Acyl-(acyl carrier protein):phosphate acyltransferase (C12:0) (ACPPAT120)
   Dodecanoyl-ACP (n-C12:0ACP) + H+ + Phosphate → Acyl carrier protein + Dodecanoly-phosphate (n-C12:0)  (cytosol)
   Genes: WP_052445835.1

2. Acyl-phosphate:glycerol-3-phosphate acyltransferase (C12:0) (APG3PAT120)
   Dodecanoly-phosphate (n-C12:0) + Glycerol 3-phosphate → 1-dodecanoyl-sn-glycerol 3-phosphate + H+ + Phosphate  (cytosol)
   Genes: WP_040095643.1

3. 1-tetradecanoyl-sn-glycerol 3-phosphate O-acyltransferase (n-C12:0) (AGPAT120), EC 2.3.1.51
   1-dodecanoyl-sn-glycerol 3-phosphate + Dodecanoyl-ACP (n-C12:0ACP) → Acyl carrier protein + 1,2-didodecanoyl-sn-glycerol 3-phosphate  (cytosol)
   Genes: WP_040099804.1

4. CDP-diacylglycerol synthetase (n-C12:0) (DASYN120), EC 2.7.7.41
   CTP + H+ + 1,2-didodecanoyl-sn-glycerol 3-phosphate → CDP-1,2-didodecanoylglycerol + Diphosphate  (cytosol)
   Genes: WP_040097764.1 or WP_040099274.1

5. Phosphatidylglycerol synthase (n-C12:0) (PGSA120), EC 2.7.8.5
   CDP-1,2-didodecanoylglycerol + Glycerol 3-phosphate → CMP + H+ + Phosphatidylglycerophosphate (didodecanoyl, n-C12:0)  (cytosol)

6. Phosphatidylglycerol phosphate phosphatase (n-C14:0) (PGPP120), EC 3.1.3.27
   H2O + Phosphatidylglycerophosphate (didodecanoyl, n-C12:0) → Phosphatidylglycerol (didodecanoyl, n-C12:0) + Phosphate  (cytosol)
   Genes: WP_040099815.1

7. Acylphosphatase (C12:0) (APH120)
   Dodecanoly-phosphate (n-C12:0) + H2O → Dodecanoate (n-C12:0) + 2 H+ + Phosphate  (cytosol)
   Genes: WP_040096540.1

8. 2-acyl-glycerophospho-ethanolamine acyltransferase (n-C12:0) (2AGPEAT120)
   2-Acyl-sn-glycero-3-phosphoethanolamine (n-C12:0) + ATP + Dodecanoate (n-C12:0) → AMP + Phosphatidylethanolamine (didodecanoyl, n-C12:0) + Diphosphate  (cytosol)
   Genes: WP_052445808.1

9. Acyl-(acyl carrier protein):phosphate acyltransferase (C14:0) (ACPPAT140)
   H+ + Myristoyl-ACP (n-C14:0ACP) + Phosphate → Acyl carrier protein + Tetradecanoyl-phosphate (n-C14:0)  (cytosol)
   Genes: WP_052445835.1

10. Acyl-phosphate:glycerol-3-phosphate acyltransferase (C14:0) (APG3PAT140)
   Glycerol 3-phosphate + Tetradecanoyl-phosphate (n-C14:0) → 1-tetradecanoyl-sn-glycerol 3-phosphate + H+ + Phosphate  (cytosol)
   Genes: WP_040095643.1

11. 1-tetradecanoyl-sn-glycerol 3-phosphate O-acyltransferase (n-C14:0) (AGPAT140), EC 2.3.1.51
   1-tetradecanoyl-sn-glycerol 3-phosphate + Myristoyl-ACP (n-C14:0ACP) → Acyl carrier protein + 1,2-ditetradecanoyl-sn-glycerol 3-phosphate  (cytosol)
   Genes: WP_040099804.1

12. CDP-diacylglycerol synthetase (n-C14:0) (DASYN140), EC 2.7.7.41
   CTP + H+ + 1,2-ditetradecanoyl-sn-glycerol 3-phosphate → CDP-1,2-ditetradecanoylglycerol + Diphosphate  (cytosol)
   Genes: WP_040097764.1 or WP_040099274.1

13. Phosphatidylglycerol synthase (n-C14:0) (PGSA140)
   CDP-1,2-ditetradecanoylglycerol + Glycerol 3-phosphate → CMP + H+ + Phosphatidylglycerophosphate (ditetradecanoyl, n-C14:0)  (cytosol)

14. Phosphatidylglycerol phosphate phosphatase (n-C14:0) (PGPP140)
   H2O + Phosphatidylglycerophosphate (ditetradecanoyl, n-C14:0) → Phosphatidylglycerol (ditetradecanoyl, n-C14:0) + Phosphate  (cytosol)
   Genes: WP_040099815.1

15. Phosphatidate phosphatase (n-C14:0) (PAPA140)
   H2O + 1,2-ditetradecanoyl-sn-glycerol 3-phosphate → 1,2-Diacyl-sn-glycerol (ditetradecanoyl, n-C14:0) + Phosphate  (cytosol)

16. Diacylglycerol kinase (n-C14:0) (DAGK140)
   1,2-Diacyl-sn-glycerol (ditetradecanoyl, n-C14:0) + ATP → ADP + H+ + 1,2-ditetradecanoyl-sn-glycerol 3-phosphate  (cytosol)
   Genes: WP_040100227.1 or WP_082048032.1 or WP_082048099.1

17. Acylphosphatase (C14:0) (APH140)
   H2O + Tetradecanoyl-phosphate (n-C14:0) → 2 H+ + Phosphate + Tetradecanoate (n-C14:0)  (cytosol)
   Genes: WP_040096540.1

18. 2-acyl-glycerophospho-ethanolamine acyltransferase (n-C14:0) (2AGPEAT140)
   2-Acyl-sn-glycero-3-phosphoethanolamine (n-C14:0) + ATP + Tetradecanoate (n-C14:0) → AMP + Phosphatidylethanolamine (ditetradecanoyl, n-C14:0) + Diphosphate  (cytosol)
   Genes: WP_052445808.1

19. Acyl-(acyl carrier protein):phosphate acyltransferase (C14:1) (ACPPAT141)
   H+ + Phosphate + Cis-tetradec-7-enoyl-[acyl-carrier protein] (n-C14:1) → Acyl carrier protein + Tetradecanoyl-phosphate (n-C14:1)  (cytosol)
   Genes: WP_052445835.1

20. Acyl-phosphate:glycerol-3-phosphate acyltransferase (C14:1) (APG3PAT141)
   Glycerol 3-phosphate + Tetradecanoyl-phosphate (n-C14:1) → 1-tetradec-7-enoyl-sn-glycerol 3-phosphate + H+ + Phosphate  (cytosol)
   Genes: WP_040095643.1

21. 1-tetradec-7-enoyl-sn-glycerol 3-phosphate O-acyltransferase (n-C14:1) (AGPAT141), EC 2.3.1.51
   1-tetradec-7-enoyl-sn-glycerol 3-phosphate + Cis-tetradec-7-enoyl-[acyl-carrier protein] (n-C14:1) → Acyl carrier protein + 1,2-ditetradec-7-enoyl-sn-glycerol 3-phosphate  (cytosol)
   Genes: WP_040099804.1

22. CDP-diacylglycerol synthetase (n-C14:1) (DASYN141), EC 2.7.7.41
   CTP + H+ + 1,2-ditetradec-7-enoyl-sn-glycerol 3-phosphate → CDP-1,2-ditetradec-7-enoylglycerol + Diphosphate  (cytosol)
   Genes: WP_040099274.1

23. Phosphatidylglycerol synthase (n-C14:1) (PGSA141)
   CDP-1,2-ditetradec-7-enoylglycerol + Glycerol 3-phosphate → CMP + H+ + Phosphatidylglycerophosphate (ditetradec-7-enoyl, n-C14:1)  (cytosol)

24. Phosphatidylglycerol phosphate phosphatase (n-C14:1) (PGPP141)
   H2O + Phosphatidylglycerophosphate (ditetradec-7-enoyl, n-C14:1) → Phosphatidylglycerol (ditetradec-7-enoyl, n-C14:1) + Phosphate  (cytosol)
   Genes: WP_040099815.1

25. Acylphosphatase (C14:1) (APH141)
   H2O + Tetradecanoyl-phosphate (n-C14:1) → 2 H+ + Phosphate + Tetradecenoate (n-C14:1)  (cytosol)
   Genes: WP_040096540.1

26. 2-acyl-glycerophospho-ethanolamine acyltransferase (n-C14:1) (2AGPEAT141)
   2-Acyl-sn-glycero-3-phosphoethanolamine (n-C14:1) + ATP + Tetradecenoate (n-C14:1) → AMP + Phosphatidylethanolamine (ditetradec-7-enoyl, n-C14:1) + Diphosphate  (cytosol)
   Genes: WP_052445808.1

27. Acyl-(acyl carrier protein):phosphate acyltransferase (C16:0) (ACPPAT160)
   H+ + Palmitoyl-ACP (n-C16:0ACP) + Phosphate → Acyl carrier protein + Hexadecanoyl-phosphate (n-C16:0)  (cytosol)
   Genes: WP_052445835.1

28. Acyl-phosphate:glycerol-3-phosphate acyltransferase (C16:0) (APG3PAT160)
   Glycerol 3-phosphate + Hexadecanoyl-phosphate (n-C16:0) → 1-hexadecanoyl-sn-glycerol 3-phosphate + H+ + Phosphate  (cytosol)
   Genes: WP_040095643.1

29. 1-hexadecanoyl-sn-glycerol 3-phosphate O-acyltransferase (n-C16:0) (AGPAT160), EC 2.3.1.51
   1-hexadecanoyl-sn-glycerol 3-phosphate + Palmitoyl-ACP (n-C16:0ACP) → Acyl carrier protein + 1,2-dihexadecanoyl-sn-glycerol 3-phosphate  (cytosol)
   Genes: WP_040099804.1

30. CDP-diacylglycerol synthetase (n-C16:0) (DASYN160), EC 2.7.7.41
   CTP + H+ + 1,2-dihexadecanoyl-sn-glycerol 3-phosphate → CDP-1,2-dihexadecanoylglycerol + Diphosphate  (cytosol)
   Genes: WP_040097764.1 or WP_040099274.1

31. Phosphatidylglycerol synthase (n-C16:0) (PGSA160), EC 2.7.8.5
   CDP-1,2-dihexadecanoylglycerol + Glycerol 3-phosphate → CMP + H+ + Phosphatidylglycerophosphate (dihexadecanoyl, n-C16:0)  (cytosol)

32. Phosphatidylglycerol phosphate phosphatase (n-C16:0) (PGPP160), EC 3.1.3.27
   H2O + Phosphatidylglycerophosphate (dihexadecanoyl, n-C16:0) → Phosphatidylglycerol (dihexadecanoyl, n-C16:0) + Phosphate  (cytosol)
   Genes: WP_040099815.1

33. Phosphatidate phosphatase (n-C16:0) (PAPA160), EC 3.1.3.4
   H2O + 1,2-dihexadecanoyl-sn-glycerol 3-phosphate → 1,2-Diacyl-sn-glycerol (dihexadecanoyl, n-C16:0) + Phosphate  (cytosol)

34. Diacylglycerol kinase (n-C16:0) (DAGK160), EC 2.7.1.107
   1,2-Diacyl-sn-glycerol (dihexadecanoyl, n-C16:0) + ATP → ADP + H+ + 1,2-dihexadecanoyl-sn-glycerol 3-phosphate  (cytosol)
   Genes: WP_040100227.1 or WP_082048032.1 or WP_082048099.1

35. Acylphosphatase (C16:0) (APH160)
   H2O + Hexadecanoyl-phosphate (n-C16:0) → 2 H+ + Hexadecanoate (n-C16:0) + Phosphate  (cytosol)
   Genes: WP_040096540.1

36. 2-acyl-glycerophospho-ethanolamine acyltransferase (n-C16:0) (2AGPEAT160), EC 2.3.1.40
   2-Acyl-sn-glycero-3-phosphoethanolamine (n-C16:0) + ATP + Hexadecanoate (n-C16:0) → AMP + Phosphatidylethanolamine (dihexadecanoyl, n-C16:0) + Diphosphate  (cytosol)
   Genes: WP_052445808.1

37. Acyl-(acyl carrier protein):phosphate acyltransferase (C16:1) (ACPPAT161)
   H+ + Cis-hexadec-9-enoyl-[acyl-carrier protein] (n-C16:1) + Phosphate → Acyl carrier protein + Hexadecanoyl-phosphate (n-C16:1)  (cytosol)
   Genes: WP_052445835.1

38. Acyl-phosphate:glycerol-3-phosphate acyltransferase (C16:1) (APG3PAT161)
   Glycerol 3-phosphate + Hexadecanoyl-phosphate (n-C16:1) → 1-hexadec-9-enoyl-sn-glycerol 3-phosphate + H+ + Phosphate  (cytosol)
   Genes: WP_040095643.1

39. 1-hexadec-7-enoyl-sn-glycerol 3-phosphate O-acyltransferase (n-C16:1) (AGPAT161), EC 2.3.1.51
   1-hexadec-9-enoyl-sn-glycerol 3-phosphate + Cis-hexadec-9-enoyl-[acyl-carrier protein] (n-C16:1) → Acyl carrier protein + 1,2-dihexadec-9-enoyl-sn-glycerol 3-phosphate  (cytosol)
   Genes: WP_040099804.1

40. CDP-diacylglycerol synthetase (n-C16:1) (DASYN161), EC 2.7.7.41
   CTP + H+ + 1,2-dihexadec-9-enoyl-sn-glycerol 3-phosphate → CDP-1,2-dihexadec-9-enoylglycerol + Diphosphate  (cytosol)
   Genes: WP_040097764.1 or WP_040099274.1

41. Phosphatidylglycerol synthase (n-C16:1) (PGSA161), EC 2.7.8.5
   CDP-1,2-dihexadec-9-enoylglycerol + Glycerol 3-phosphate → CMP + H+ + Phosphatidylglycerophosphate (dihexadec-9-enoyl, n-C16:1)  (cytosol)

42. Phosphatidylglycerol phosphate phosphatase (n-C16:1) (PGPP161), EC 3.1.3.27
   H2O + Phosphatidylglycerophosphate (dihexadec-9-enoyl, n-C16:1) → Phosphatidylglycerol (dihexadec-9-enoyl, n-C16:1) + Phosphate  (cytosol)
   Genes: WP_040099815.1

43. Acylphosphatase (C16:1) (APH161)
   H2O + Hexadecanoyl-phosphate (n-C16:1) → 2 H+ + Hexadecenoate (n-C16:1) + Phosphate  (cytosol)
   Genes: WP_040096540.1

44. 2-acyl-glycerophospho-ethanolamine acyltransferase (n-C16:1) (2AGPEAT161)
   2-Acyl-sn-glycero-3-phosphoethanolamine (n-C16:1) + ATP + Hexadecenoate (n-C16:1) → AMP + Phosphatidylethanolamine (dihexadec-9enoyl, n-C16:1) + Diphosphate  (cytosol)
   Genes: WP_052445808.1

45. Acyl-(acyl carrier protein):phosphate acyltransferase (C18:0) (ACPPAT180)
   H+ + Octadecanoyl-ACP (n-C18:0ACP) + Phosphate → Acyl carrier protein + Octadecanoyl-phosphate (n-C18:0)  (cytosol)
   Genes: WP_052445835.1

46. Acyl-phosphate:glycerol-3-phosphate acyltransferase (C18:0) (APG3PAT180)
   Glycerol 3-phosphate + Octadecanoyl-phosphate (n-C18:0) → 1-octadecanoyl-sn-glycerol 3-phosphate + H+ + Phosphate  (cytosol)
   Genes: WP_040095643.1

47. 1-octadecanoyl-sn-glycerol 3-phosphate O-acyltransferase (n-C18:0) (AGPAT180), EC 2.3.1.51
   1-octadecanoyl-sn-glycerol 3-phosphate + Octadecanoyl-ACP (n-C18:0ACP) → Acyl carrier protein + 1,2-dioctadecanoyl-sn-glycerol 3-phosphate  (cytosol)
   Genes: WP_040099804.1

48. CDP-diacylglycerol synthetase (n-C18:0) (DASYN180), EC 2.7.7.41
   CTP + H+ + 1,2-dioctadecanoyl-sn-glycerol 3-phosphate → CDP-1,2-dioctadecanoylglycerol + Diphosphate  (cytosol)
   Genes: WP_040097764.1 or WP_040099274.1

49. Phosphatidylglycerol synthase (n-C18:0) (PGSA180), EC 2.7.8.5
   CDP-1,2-dioctadecanoylglycerol + Glycerol 3-phosphate → CMP + H+ + Phosphatidylglycerophosphate (dioctadecanoyl, n-C18:0)  (cytosol)

50. Phosphatidylglycerol phosphate phosphatase (n-C18:0) (PGPP180), EC 3.1.3.27
   H2O + Phosphatidylglycerophosphate (dioctadecanoyl, n-C18:0) → Phosphatidylglycerol (dioctadecanoyl, n-C18:0) + Phosphate  (cytosol)
   Genes: WP_040099815.1

51. Phosphatidylserine syntase (n-C18:0) (PSSA180), EC 2.7.8.8
   CDP-1,2-dioctadecanoylglycerol + L-Serine → CMP + H+ + Phosphatidylserine (dioctadecanoyl, n-C18:0)  (cytosol)

52. Phosphatidylserine decarboxylase (n-C18:0) (PSD180), EC 4.1.1.65
   H+ + Phosphatidylserine (dioctadecanoyl, n-C18:0) → CO2 + Phosphatidylethanolamine (dioctadecanoyl, n-C18:0)  (cytosol)
   Genes: WP_040099289.1

53. Phosphatidate phosphatase (n-C18:0) (PAPA180)
   H2O + 1,2-dioctadecanoyl-sn-glycerol 3-phosphate → 1,2-Diacyl-sn-glycerol (dioctadecanoyl, n-C18:0) + Phosphate  (cytosol)

54. Diacylglycerol kinase (n-C18:0) (DAGK180)
   1,2-Diacyl-sn-glycerol (dioctadecanoyl, n-C18:0) + ATP → ADP + H+ + 1,2-dioctadecanoyl-sn-glycerol 3-phosphate  (cytosol)
   Genes: WP_040100227.1 or WP_082048032.1 or WP_082048099.1

55. Acylphosphatase (C18:0) (APH180)
   H2O + Octadecanoyl-phosphate (n-C18:0) → 2 H+ + Octadecanoate (n-C18:0) + Phosphate  (cytosol)
   Genes: WP_040096540.1

56. 2-acyl-glycerophospho-ethanolamine acyltransferase (n-C18:0) (2AGPEAT180), EC 2.3.1.40
   2-Acyl-sn-glycero-3-phosphoethanolamine (n-C18:0) + ATP + Octadecanoate (n-C18:0) → AMP + Phosphatidylethanolamine (dioctadecanoyl, n-C18:0) + Diphosphate  (cytosol)
   Genes: WP_052445808.1

57. Acyl-(acyl carrier protein):phosphate acyltransferase (C18:1) (ACPPAT181)
   H+ + Cis-octadec-11-enoyl-[acyl-carrier protein] (n-C18:1) + Phosphate → Acyl carrier protein + Octadecanoyl-phosphate (n-C18:1)  (cytosol)
   Genes: WP_052445835.1

58. Acyl-phosphate:glycerol-3-phosphate acyltransferase (C18:1) (APG3PAT181)
   Glycerol 3-phosphate + Octadecanoyl-phosphate (n-C18:1) → 1-octadec-11-enoyl-sn-glycerol 3-phosphate + H+ + Phosphate  (cytosol)
   Genes: WP_040095643.1

59. 1-octadec-7-enoyl-sn-glycerol 3-phosphate O-acyltransferase (n-C18:1) (AGPAT181), EC 2.3.1.51
   1-octadec-11-enoyl-sn-glycerol 3-phosphate + Cis-octadec-11-enoyl-[acyl-carrier protein] (n-C18:1) → Acyl carrier protein + 1,2-dioctadec-11-enoyl-sn-glycerol 3-phosphate  (cytosol)
   Genes: WP_040099804.1

60. CDP-diacylglycerol synthetase (n-C18:1) (DASYN181), EC 2.7.7.41
   CTP + H+ + 1,2-dioctadec-11-enoyl-sn-glycerol 3-phosphate → CDP-1,2-dioctadec-11-enoylglycerol + Diphosphate  (cytosol)
   Genes: WP_040097764.1 or WP_040099274.1

61. Phosphatidylglycerol synthase (n-C18:1) (PGSA181), EC 2.7.8.5
   CDP-1,2-dioctadec-11-enoylglycerol + Glycerol 3-phosphate → CMP + H+ + Phosphatidylglycerophosphate (dioctadec-11-enoyl, n-C18:1)  (cytosol)

62. Phosphatidylglycerol phosphate phosphatase (n-C18:1) (PGPP181), EC 3.1.3.27
   H2O + Phosphatidylglycerophosphate (dioctadec-11-enoyl, n-C18:1) → Phosphatidylglycerol (dioctadec-11-enoyl, n-C18:1) + Phosphate  (cytosol)
   Genes: WP_040099815.1

63. Phosphatidate phosphatase (n-C18:1) (PAPA181)
   H2O + 1,2-dioctadec-11-enoyl-sn-glycerol 3-phosphate → 1,2-Diacyl-sn-glycerol (dioctadec-11-enoyl, n-C18:1) + Phosphate  (cytosol)

64. Diacylglycerol kinase (n-C18:1) (DAGK181)
   1,2-Diacyl-sn-glycerol (dioctadec-11-enoyl, n-C18:1) + ATP → ADP + H+ + 1,2-dioctadec-11-enoyl-sn-glycerol 3-phosphate  (cytosol)
   Genes: WP_040100227.1 or WP_082048032.1 or WP_082048099.1

65. Acylphosphatase (C18:1) (APH181)
   H2O + Octadecanoyl-phosphate (n-C18:1) → 2 H+ + Octadecenoate (n-C18:1) + Phosphate  (cytosol)
   Genes: WP_040096540.1

66. 2-acyl-glycerophospho-ethanolamine acyltransferase (n-C18:1) (2AGPEAT181)
   2-Acyl-sn-glycero-3-phosphoethanolamine (n-C18:1) + ATP + Octadecenoate (n-C18:1) → AMP + Phosphatidylethanolamine (dioctadec-11-enoyl, n-C18:1) + Diphosphate  (cytosol)
   Genes: WP_052445808.1

67. Diacylglycerol kinase (n-C12:0) (DAGK120)
   1,2-Diacyl-sn-glycerol (didodecanoyl, n-C12:0) + ATP → ADP + H+ + 1,2-didodecanoyl-sn-glycerol 3-phosphate  (cytosol)
   Genes: WP_040100227.1 or WP_082048032.1 or WP_082048099.1

68. Glycerophosphodiester phosphodiesterase (Glycerophosphoethanolamine) (GPDDA2), EC 3.1.4.46
   Sn-Glycero-3-phosphoethanolamine + H2O → Ethanolamine + Glycerol 3-phosphate + H+  (cytosol)
   Genes: WP_052446453.1 or WP_082047973.1

69. Glycerol-3-phosphate dehydrogenase (NAD) (G3PD1), EC 1.1.1.94
   Glycerol 3-phosphate + NAD+ ⇌ Dihydroxyacetone phosphate + H+ + NADH  (cytosol)
   Genes: WP_040095921.1 or WP_040100906.1

70. Glycerophosphodiester phosphodiesterase (Glycerophosphoglycerol) (GPDDA4), EC 3.1.4.46
   Glycerophosphoglycerol + H2O → Glycerol + Glycerol 3-phosphate + H+  (cytosol)
   Genes: WP_082047973.1

71. Phosphatidylglycerol phosphate phosphatase (periplasm, n-C14:0) (PGPP120pp), EC 3.1.3.27
   H2O + Phosphatidylglycerophosphate (didodecanoyl, n-C12:0) → Phosphatidylglycerol (didodecanoyl, n-C12:0) + Phosphate  (periplasm)
   Genes: WP_040099815.1

72. Cardiolipin synthase (periplasmic, n-C12:0) (CLPNS120pp)
   2 Phosphatidylglycerol (didodecanoyl, n-C12:0) ⇌ Cardiolipin (tetradodecanoyl, n-C12:0) + Glycerol  (periplasm)
   Genes: WP_040098192.1 or WP_052445940.1 or WP_082047899.1

73. Cardiolipin hydrolase (periplasm, n-C12:0) (CLPNH120pp)
   Cardiolipin (tetradodecanoyl, n-C12:0) + H2O → H+ + 1,2-didodecanoyl-sn-glycerol 3-phosphate + Phosphatidylglycerol (didodecanoyl, n-C12:0)  (periplasm)

74. Phosphatidate phosphatase (periplasmic, n-C12:0) (PAPA120pp)
   H2O + 1,2-didodecanoyl-sn-glycerol 3-phosphate → 1,2-Diacyl-sn-glycerol (didodecanoyl, n-C12:0) + Phosphate  (periplasm)

75. Phospholipase A2 (phosphatidate, n-C12:0) (periplasm) (PLIPA2A120pp), EC 3.1.1.4
   H2O + 1,2-didodecanoyl-sn-glycerol 3-phosphate → 1-dodecanoyl-sn-glycerol 3-phosphate + Dodecanoate (n-C12:0) + H+  (periplasm)

76. Lysophospholipase L1 (2-acylglycerophosphotidate, n-C12:0) (periplasm) (LPLIPAL1A120pp), EC 3.1.1.5
   1-dodecanoyl-sn-glycerol 3-phosphate + H2O → Dodecanoate (n-C12:0) + Glycerol 3-phosphate + H+  (periplasm)
   Genes: WP_082048089.1

77. Cardiolipin synthase (periplasmic, n-C14:0) (CLPNS140pp)
   2 Phosphatidylglycerol (ditetradecanoyl, n-C14:0) ⇌ Cardiolipin (tetratetradecanoyl, n-C14:0) + Glycerol  (periplasm)
   Genes: WP_040098192.1 or WP_052445940.1

78. Cardiolipin hydrolase (periplasm, n-C14:0) (CLPNH140pp)
   Cardiolipin (tetratetradecanoyl, n-C14:0) + H2O → H+ + 1,2-ditetradecanoyl-sn-glycerol 3-phosphate + Phosphatidylglycerol (ditetradecanoyl, n-C14:0)  (periplasm)

79. Phospholipase A2 (phosphatidate, n-C14:0) (periplasm) (PLIPA2A140pp), EC 3.1.1.4
   H2O + 1,2-ditetradecanoyl-sn-glycerol 3-phosphate → 1-tetradecanoyl-sn-glycerol 3-phosphate + H+ + Tetradecanoate (n-C14:0)  (periplasm)

80. Lysophospholipase L1 (2-acylglycerophosphotidate, n-C14:0) (periplasm) (LPLIPAL1A140pp), EC 3.1.1.5
   1-tetradecanoyl-sn-glycerol 3-phosphate + H2O → Glycerol 3-phosphate + H+ + Tetradecanoate (n-C14:0)  (periplasm)
   Genes: WP_082048089.1

81. Phospholipase A2 (phosphatidylglycerol, n-C14:0) (periplasm) (PLIPA2G140pp)
   H2O + Phosphatidylglycerol (ditetradecanoyl, n-C14:0) → 1-Acyl-sn-glycero-3-phosphoglycerol (n-C14:0) + H+ + Tetradecanoate (n-C14:0)  (periplasm)

82. Lysophospholipase L1 (2-acylglycerophosphoglycerol, n-C14:0) (periplasm) (LPLIPAL1G140pp)
   1-Acyl-sn-glycero-3-phosphoglycerol (n-C14:0) + H2O → Glycerophosphoglycerol + H+ + Tetradecanoate (n-C14:0)  (periplasm)
   Genes: WP_082048089.1

83. Cardiolipin synthase (periplasmic, n-C14:1) (CLPNS141pp)
   2 Phosphatidylglycerol (ditetradec-7-enoyl, n-C14:1) ⇌ Cardiolipin (tetratetradec-7-enoyl, n-C14:1) + Glycerol  (periplasm)
   Genes: WP_040098192.1 or WP_052445940.1

84. Cardiolipin hydrolase (periplasm, n-C14:1) (CLPNH141pp)
   Cardiolipin (tetratetradec-7-enoyl, n-C14:1) + H2O → H+ + 1,2-ditetradec-7-enoyl-sn-glycerol 3-phosphate + Phosphatidylglycerol (ditetradec-7-enoyl, n-C14:1)  (periplasm)

85. Phospholipase A2 (phosphatidate, n-C14:1) (periplasm) (PLIPA2A141pp), EC 3.1.1.4
   H2O + 1,2-ditetradec-7-enoyl-sn-glycerol 3-phosphate → 1-tetradec-7-enoyl-sn-glycerol 3-phosphate + H+ + Tetradecenoate (n-C14:1)  (periplasm)

86. Lysophospholipase L1 (2-acylglycerophosphotidate, n-C14:1) (periplasm) (LPLIPAL1A141pp), EC 3.1.1.5
   1-tetradec-7-enoyl-sn-glycerol 3-phosphate + H2O → Glycerol 3-phosphate + H+ + Tetradecenoate (n-C14:1)  (periplasm)
   Genes: WP_082048089.1

87. Cardiolipin synthase (periplasmic, n-C16:0) (CLPNS160pp)
   2 Phosphatidylglycerol (dihexadecanoyl, n-C16:0) ⇌ Cardiolipin (tetrahexadecanoyl, n-C16:0) + Glycerol  (periplasm)
   Genes: WP_040098192.1 or WP_052445940.1 or WP_082047899.1

88. Cardiolipin hydrolase (periplasm, n-C16:0) (CLPNH160pp)
   Cardiolipin (tetrahexadecanoyl, n-C16:0) + H2O → H+ + 1,2-dihexadecanoyl-sn-glycerol 3-phosphate + Phosphatidylglycerol (dihexadecanoyl, n-C16:0)  (periplasm)

89. Phospholipase A2 (phosphatidate, n-C16:0) (periplasm) (PLIPA2A160pp), EC 3.1.1.4
   H2O + 1,2-dihexadecanoyl-sn-glycerol 3-phosphate → 1-hexadecanoyl-sn-glycerol 3-phosphate + H+ + Hexadecanoate (n-C16:0)  (periplasm)

90. Lysophospholipase L1 (2-acylglycerophosphotidate, n-C16:0) (periplasm) (LPLIPAL1A160pp), EC 3.1.1.5
   1-hexadecanoyl-sn-glycerol 3-phosphate + H2O → Glycerol 3-phosphate + H+ + Hexadecanoate (n-C16:0)  (periplasm)
   Genes: WP_082048089.1

91. Cardiolipin synthase (periplasmic, n-C16:1) (CLPNS161pp)
   2 Phosphatidylglycerol (dihexadec-9-enoyl, n-C16:1) ⇌ Cardiolipin (tetrahexadec-9-enoyl, n-C16:1) + Glycerol  (periplasm)
   Genes: WP_040098192.1 or WP_052445940.1 or WP_082047899.1

92. Cardiolipin hydrolase (periplasm, n-C16:1) (CLPNH161pp)
   Cardiolipin (tetrahexadec-9-enoyl, n-C16:1) + H2O → H+ + 1,2-dihexadec-9-enoyl-sn-glycerol 3-phosphate + Phosphatidylglycerol (dihexadec-9-enoyl, n-C16:1)  (periplasm)

93. Phospholipase A2 (phosphatidate, n-C16:1) (periplasm) (PLIPA2A161pp)
   H2O + 1,2-dihexadec-9-enoyl-sn-glycerol 3-phosphate → 1-hexadec-9-enoyl-sn-glycerol 3-phosphate + H+ + Hexadecenoate (n-C16:1)  (periplasm)

94. Lysophospholipase L1 (2-acylglycerophosphotidate, n-C16:1) (periplasm) (LPLIPAL1A161pp)
   1-hexadec-9-enoyl-sn-glycerol 3-phosphate + H2O → Glycerol 3-phosphate + H+ + Hexadecenoate (n-C16:1)  (periplasm)
   Genes: WP_082048089.1

95. Cardiolipin synthase (periplasmic, n-C18:0) (CLPNS180pp)
   2 Phosphatidylglycerol (dioctadecanoyl, n-C18:0) ⇌ Cardiolipin (tetraoctadecanoyl, n-C18:0) + Glycerol  (periplasm)
   Genes: WP_040098192.1 or WP_052445940.1 or WP_082047899.1

96. Cardiolipin hydrolase (periplasm, n-C18:0) (CLPNH180pp)
   Cardiolipin (tetraoctadecanoyl, n-C18:0) + H2O → H+ + 1,2-dioctadecanoyl-sn-glycerol 3-phosphate + Phosphatidylglycerol (dioctadecanoyl, n-C18:0)  (periplasm)

97. Phospholipase A2 (phosphatidate, n-C18:0) (periplasm) (PLIPA2A180pp), EC 3.1.1.4
   H2O + 1,2-dioctadecanoyl-sn-glycerol 3-phosphate → 1-octadecanoyl-sn-glycerol 3-phosphate + H+ + Octadecanoate (n-C18:0)  (periplasm)

98. Lysophospholipase L1 (2-acylglycerophosphotidate, n-C18:0) (periplasm) (LPLIPAL1A180pp), EC 3.1.1.5
   1-octadecanoyl-sn-glycerol 3-phosphate + H2O → Glycerol 3-phosphate + H+ + Octadecanoate (n-C18:0)  (periplasm)
   Genes: WP_082048089.1

99. Cardiolipin synthase (periplasmic, n-C18:1) (CLPNS181pp)
   2 Phosphatidylglycerol (dioctadec-11-enoyl, n-C18:1) ⇌ Cardiolipin (tetraoctadec-11-enoyl, n-C18:1) + Glycerol  (periplasm)
   Genes: WP_040098192.1 or WP_052445940.1 or WP_082047899.1

100. Cardiolipin hydrolase (periplasm, n-C18:1) (CLPNH181pp)
   Cardiolipin (tetraoctadec-11-enoyl, n-C18:1) + H2O → H+ + 1,2-dioctadec-11-enoyl-sn-glycerol 3-phosphate + Phosphatidylglycerol (dioctadec-11-enoyl, n-C18:1)  (periplasm)

101. Phospholipase A2 (phosphatidate, n-C18:1) (periplasm) (PLIPA2A181pp)
   H2O + 1,2-dioctadec-11-enoyl-sn-glycerol 3-phosphate → 1-octadec-11-enoyl-sn-glycerol 3-phosphate + H+ + Octadecenoate (n-C18:1)  (periplasm)

102. Lysophospholipase L1 (2-acylglycerophosphotidate, n-C18:1) (periplasm) (LPLIPAL1A181pp)
   1-octadec-11-enoyl-sn-glycerol 3-phosphate + H2O → Glycerol 3-phosphate + H+ + Octadecenoate (n-C18:1)  (periplasm)
   Genes: WP_082048089.1

103. Phosphatidylglycerol phosphate phosphatase (periplasm, n-C14:0) (PGPP140pp)
   H2O + Phosphatidylglycerophosphate (ditetradecanoyl, n-C14:0) → Phosphatidylglycerol (ditetradecanoyl, n-C14:0) + Phosphate  (periplasm)
   Genes: WP_040099815.1

104. Phosphatidylglycerol phosphate phosphatase (periplasm, n-C14:1) (PGPP141pp)
   H2O + Phosphatidylglycerophosphate (ditetradec-7-enoyl, n-C14:1) → Phosphatidylglycerol (ditetradec-7-enoyl, n-C14:1) + Phosphate  (periplasm)
   Genes: WP_040099815.1

105. Phosphatidylglycerol phosphate phosphatase (periplasm, n-C16:0) (PGPP160pp), EC 3.1.3.27
   H2O + Phosphatidylglycerophosphate (dihexadecanoyl, n-C16:0) → Phosphatidylglycerol (dihexadecanoyl, n-C16:0) + Phosphate  (periplasm)
   Genes: WP_040099815.1

106. Phosphatidylglycerol phosphate phosphatase (periplasm, n-C16:1) (PGPP161pp), EC 3.1.3.27
   H2O + Phosphatidylglycerophosphate (dihexadec-9-enoyl, n-C16:1) → Phosphatidylglycerol (dihexadec-9-enoyl, n-C16:1) + Phosphate  (periplasm)
   Genes: WP_040099815.1

107. Phosphatidylglycerol phosphate phosphatase (periplasm, n-C18:0) (PGPP180pp), EC 3.1.3.27
   H2O + Phosphatidylglycerophosphate (dioctadecanoyl, n-C18:0) → Phosphatidylglycerol (dioctadecanoyl, n-C18:0) + Phosphate  (periplasm)
   Genes: WP_040099815.1

108. Phosphatidylglycerol phosphate phosphatase (periplasm, n-C18:1) (PGPP181pp), EC 3.1.3.27
   H2O + Phosphatidylglycerophosphate (dioctadec-11-enoyl, n-C18:1) → Phosphatidylglycerol (dioctadec-11-enoyl, n-C18:1) + Phosphate  (periplasm)
   Genes: WP_040099815.1

109. Phospholipase A1 (phosphatidylethanolamine, n-C12:0) (periplasm) (PLIPA1E120pp)
   H2O + Phosphatidylethanolamine (didodecanoyl, n-C12:0) → 2-Acyl-sn-glycero-3-phosphoethanolamine (n-C12:0) + Dodecanoate (n-C12:0) + H+  (periplasm)

110. Phospholipase A1 (phosphatidylethanolamine, n-C14:0) (periplasm) (PLIPA1E140pp)
   H2O + Phosphatidylethanolamine (ditetradecanoyl, n-C14:0) → 2-Acyl-sn-glycero-3-phosphoethanolamine (n-C14:0) + H+ + Tetradecanoate (n-C14:0)  (periplasm)

111. Phospholipase A1 (phosphatidylethanolamine, n-C14:1) (periplasm) (PLIPA1E141pp)
   H2O + Phosphatidylethanolamine (ditetradec-7-enoyl, n-C14:1) → 2-Acyl-sn-glycero-3-phosphoethanolamine (n-C14:1) + H+ + Tetradecenoate (n-C14:1)  (periplasm)

112. Phospholipase A1 (phosphatidylethanolamine, n-C16:0) (periplasm) (PLIPA1E160pp), EC 3.1.1.32
   H2O + Phosphatidylethanolamine (dihexadecanoyl, n-C16:0) → 2-Acyl-sn-glycero-3-phosphoethanolamine (n-C16:0) + H+ + Hexadecanoate (n-C16:0)  (periplasm)

113. Phospholipase A1 (phosphatidylethanolamine, n-C16:1) (periplasm) (PLIPA1E161pp)
   H2O + Phosphatidylethanolamine (dihexadec-9enoyl, n-C16:1) → 2-Acyl-sn-glycero-3-phosphoethanolamine (n-C16:1) + H+ + Hexadecenoate (n-C16:1)  (periplasm)

114. Phospholipase A1 (phosphatidylethanolamine, n-C18:1) (periplasm) (PLIPA1E181pp)
   H2O + Phosphatidylethanolamine (dioctadec-11-enoyl, n-C18:1) → 2-Acyl-sn-glycero-3-phosphoethanolamine (n-C18:1) + H+ + Octadecenoate (n-C18:1)  (periplasm)

115. Phospholipase A2 (phosphatidylethanolamine, n-C18:0) (periplasm) (PLIPA2E180pp)
   H2O + Phosphatidylethanolamine (dioctadecanoyl, n-C18:0) → 1-Acyl-sn-glycero-3-phosphoethanolamine (n-C18:0) + H+ + Octadecanoate (n-C18:0)  (periplasm)

116. Lysophospholipase L1 (2-acylglycerophosphoethanolamine, n-C18:0) (periplasm) (LPLIPAL1E180pp)
   1-Acyl-sn-glycero-3-phosphoethanolamine (n-C18:0) + H2O → Sn-Glycero-3-phosphoethanolamine + H+ + Octadecanoate (n-C18:0)  (periplasm)
   Genes: WP_082048089.1

Genes: WP_052445808.1, WP_052445835.1, WP_040099804.1, WP_040095643.1, WP_040096540.1, WP_040098192.1, WP_052445940.1, WP_082047899.1, WP_040100227.1, WP_082048032.1, WP_082048099.1, WP_040097764.1, WP_040099274.1, WP_040095921.1, WP_040100906.1, WP_052446453.1, WP_082047973.1, WP_082048089.1, WP_040099815.1, WP_040099289.1